Tartrate degradation in Paracoccus seriniphilus

Class: Carbohydrate acid metabolism. Proteins placed by automatic annotation (unreviewed entries).

Sub-pathway: 2-hydroxy-3-oxosuccinate from L-tartrate
Step 1 of 1: tartrate dehydrogenase (EC 1.1.1.93); D-malate dehydrogenase (decarboxylating) (EC 1.1.1.83); tartrate decarboxylase (EC 4.1.1.73). Genes: SAMN05444959_105236 (A0A239PUD8)
  (2R,3S)-tartrate + NAD(+) = 2-hydroxy-3-oxosuccinate + NADH + H(+) [RHEA:16457]
  tartrate + NAD(+) = 2-hydroxy-3-oxosuccinate + NADH + H(+) [RHEA:18853]
  (2R,3R)-tartrate + NAD(+) = 2-hydroxy-3-oxosuccinate + NADH + H(+) [RHEA:15209]
  (R)-malate + NAD(+) = pyruvate + CO2 + NADH [RHEA:18365]
  (2R,3R)-tartrate + H(+) = (R)-glycerate + CO2 [RHEA:13317]
